PpGpp biosynthesis in Halomonas organivorans

Class: Purine metabolism. Proteins placed by automatic annotation (unreviewed entries).

Sub-pathway: ppGpp from GDP
Step 1 of 1: guanosine-3',5'-bis(diphosphate) 3'-diphosphatase (EC 3.1.7.2). Genes: FHR96_002575 (A0A7W5G605)
  guanosine 3',5'-bis(diphosphate) + H2O = GDP + diphosphate + H(+) [RHEA:14253]
